Gluconeogenesis in Morus notabilis

Class: Carbohydrate biosynthesis. Proteins placed by automatic annotation (unreviewed entries).

Member: phosphoenolpyruvate carboxykinase (ATP) (EC 4.1.1.49). Genes: L484_019665 (W9QYK2), L484_025529 (W9RZL3), L484_016098 (W9SF00)
  oxaloacetate + ATP = phosphoenolpyruvate + ADP + CO2 [RHEA:18617]
